Protein glycosylation in Pyronema omphalodes CBS 100304

Class: Protein modification. Proteins placed by automatic annotation (unreviewed entries).

Member: UDP-N-acetylglucosamine--dolichyl-phosphate N-acetylglucosaminephosphotransferase (EC 2.7.8.15). Genes: PCON_02123 (U4LP09)
  a di-trans,poly-cis-dolichyl phosphate + UDP-N-acetyl-alpha-D-glucosamine = an N-acetyl-alpha-D-glucosaminyl-diphospho-di-trans,poly-cis-dolichol + UMP [RHEA:13289]
Member: dolichyldiphosphatase (EC 3.6.1.43). Genes: PCON_12614 (U4LJZ9)
  a di-trans,poly-cis-dolichyl diphosphate + H2O = a di-trans,poly-cis-dolichyl phosphate + phosphate + H(+) [RHEA:14385]
Member: dolichyl-phosphate-mannose--protein mannosyltransferase (EC 2.4.1.109). Genes: PCON_10384 (U4LH60), PCON_04319 (U4LRM2)
  a di-trans,poly-cis-dolichyl beta-D-mannosyl phosphate + L-seryl-[protein] = 3-O-(alpha-D-mannosyl)-L-seryl-[protein] + a di-trans,poly-cis-dolichyl phosphate + H(+) [RHEA:17377]
  a di-trans,poly-cis-dolichyl beta-D-mannosyl phosphate + L-threonyl-[protein] = 3-O-(alpha-D-mannosyl)-L-threonyl-[protein] + a di-trans,poly-cis-dolichyl phosphate + H(+) [RHEA:53396]
Member: dolichyl-phosphate beta-D-mannosyltransferase (EC 2.4.1.83). Genes: PCON_13277 (U4LFC5)
  a di-trans,poly-cis-dolichyl phosphate + GDP-alpha-D-mannose = a di-trans,poly-cis-dolichyl beta-D-mannosyl phosphate + GDP [RHEA:21184]
Member: dolichyl-diphosphooligosaccharide--protein glycotransferase (EC 2.4.99.18). Genes: PCON_04324 (U4LRM6)
  a di-trans,poly-cis-dolichyl diphosphooligosaccharide + L-asparaginyl-[protein] = N(4)-(oligosaccharide-(1->4)-N-acetyl-beta-D-glucosaminyl-(1->4)-N-acetyl-beta-D-glucosaminyl)-L-asparaginyl-[protein] + a di-trans,poly-cis-dolichyl diphosphate + H(+) [RHEA:22980]
Member: GDP-Man:Man1GlcNAc2-PP-dolichol alpha-1,3-mannosyltransferase (EC 2.4.1.132); GDP-Man:Man2GlcNAc2-PP-dolichol alpha-1,6-mannosyltransferase (EC 2.4.1.257). Genes: PCON_05915 (U4L235)
  a beta-D-Man-(1->4)-beta-D-GlcNAc-(1->4)-alpha-D-GlcNAc-diphospho-di-trans,poly-cis-dolichol + GDP-alpha-D-mannose = an alpha-D-Man-(1->3)-beta-D-Man-(1->4)-beta-D-GlcNAc-(1->4)-alpha-D-GlcNAc-diphospho-di-trans,poly-cis-dolichol + GDP + H(+) [RHEA:29515]
  an alpha-D-Man-(1->3)-beta-D-Man-(1->4)-beta-D-GlcNAc-(1->4)-alpha-D-GlcNAc-diphospho-di-trans,poly-cis-dolichol + GDP-alpha-D-mannose = an alpha-D-Man-(1->3)-[alpha-D-Man-(1->6)]-beta-D-Man-(1->4)-beta-D-GlcNAc-(1->4)-alpha-D-GlcNAc-diphospho-di-trans,poly-cis-dolichol + GDP + H(+) [RHEA:29519]
Member: GDP-Man:Man3GlcNAc2-PP-dolichol alpha-1,2-mannosyltransferase (EC 2.4.1.131). Genes: PCON_13982 (U4LA24)
  an alpha-D-Man-(1->3)-[alpha-D-Man-(1->6)]-beta-D-Man-(1->4)-beta-D-GlcNAc-(1->4)-alpha-D-GlcNAc-diphospho-di-trans,poly-cis-dolichol + 2 GDP-alpha-D-mannose = an alpha-D-Man-(1->2)-alpha-D-Man-(1->2)-alpha-D-Man-(1->3)-[alpha-D-Man-(1->6)]-beta-D-Man-(1->4)-beta-D-GlcNAc-(1->4)-alpha-D-GlcNAc-diphospho-di-trans,poly-cis-dolichol + 2 GDP + 2 H(+) [RHEA:29523]
Member: dolichyl-P-Man:Man5GlcNAc2-PP-dolichol alpha-1,3-mannosyltransferase (EC 2.4.1.258). Genes: PCON_06990 (U4KZB6)
  an alpha-D-Man-(1->2)-alpha-D-Man-(1->2)-alpha-D-Man-(1->3)-[alpha-D-Man-(1->6)]-beta-D-Man-(1->4)-beta-D-GlcNAc-(1->4)-alpha-D-GlcNAc-diphospho-di-trans,poly-cis-dolichol + a di-trans,poly-cis-dolichyl beta-D-mannosyl phosphate = an alpha-D-Man-(1->2)-alpha-D-Man-(1->2)-alpha-D-Man-(1->3)-[alpha-D-Man-(1->3)-alpha-D-Man-(1->6)]-beta-D-Man-(1->4)-beta-D-GlcNAc-(1->4)-alpha-D-GlcNAc-diphospho-di-trans,poly-cis-dolichol + a di-trans,poly-cis-dolichyl phosphate + H(+) [RHEA:29527]
Member: dolichyl-P-Man:Man7GlcNAc2-PP-dolichol alpha-1,6-mannosyltransferase (EC 2.4.1.260). Genes: PCON_08283 (U4LS92)
  an alpha-D-Man-(1->2)-alpha-D-Man-(1->2)-alpha-D-Man-(1->3)-[alpha-D-Man-(1->2)-alpha-D-Man-(1->3)-alpha-D-Man-(1->6)]-beta-D-Man-(1->4)-beta-D-GlcNAc-(1->4)-alpha-D-GlcNAc-diphospho-di-trans,poly-cis-dolichol + a di-trans,poly-cis-dolichyl beta-D-mannosyl phosphate = an alpha-D-Man-(1->2)-alpha-D-Man-(1->2)-alpha-D-Man-(1->3)-[alpha-D-Man-(1->2)-alpha-D-Man-(1->3)-[alpha-D-Man-(1->6)]-alpha-D-Man-(1->6)]-beta-D-Man-(1->4)-beta-D-GlcNAc-(1->4)-alpha-D-GlcNAc-diphospho-di-trans,poly-cis-dolichol + a di-trans,poly-cis-dolichyl phosphate + H(+) [RHEA:29535]
Member: dolichyl-P-Glc:Glc2Man9GlcNAc2-PP-dolichol alpha-1,2-glucosyltransferase (EC 2.4.1.256). Genes: PCON_01816 (U4KUC8)
  an alpha-D-Glc-(1->3)-alpha-D-Glc-(1->3)-alpha-D-Man-(1->2)-alpha-D-Man-(1->2)-alpha-D-Man-(1->3)-[alpha-D-Man-(1->2)-alpha-D-Man-(1->3)-[alpha-D-Man-(1->2)-alpha-D-Man-(1->6)]-alpha-D-Man-(1->6)]-beta-D-Man-(1->4)-beta-D-GlcNAc-(1->4)-alpha-D-GlcNAc-diphospho-di-trans,poly-cis-dolichol + a di-trans,poly-cis-dolichyl beta-D-glucosyl phosphate = a alpha-D-Glc-(1->2)-alpha-D-Glc-(1->3)-alpha-D-Glc-(1->3)-alpha-D-Man-(1->2)-alpha-D-Man-(1->2)-alpha-D-Man-(1->3)-[alpha-D-Man-(1->2)-alpha-D-Man-(1->3)-[alpha-D-Man-(1->2)-alpha-D-Man-(1->6)]-alpha-D-Man-(1->6)]-beta-D-Man-(1->4)-beta-D-GlcNAc-(1->4)-alpha-D-GlcNAc-diphospho-di-trans,poly-cis-dolichol + a di-trans,poly-cis-dolichyl phosphate + H(+) [RHEA:29543]
Member: dolichyl-P-Glc:Glc1Man9GlcNAc2-PP-dolichol alpha-1,3-glucosyltransferase (EC 2.4.1.265). Genes: PCON_05954 (U4KWQ6)
  an alpha-D-Glc-(1->3)-alpha-D-Man-(1->2)-alpha-D-Man-(1->2)-alpha-D-Man-(1->3)-[alpha-D-Man-(1->2)-alpha-D-Man-(1->3)-[alpha-D-Man-(1->2)-alpha-D-Man-(1->6)]-alpha-D-Man-(1->6)]-beta-D-Man-(1->4)-beta-D-GlcNAc-(1->4)-alpha-D-GlcNAc-diphospho-di-trans,poly-cis-dolichol + a di-trans,poly-cis-dolichyl beta-D-glucosyl phosphate = an alpha-D-Glc-(1->3)-alpha-D-Glc-(1->3)-alpha-D-Man-(1->2)-alpha-D-Man-(1->2)-alpha-D-Man-(1->3)-[alpha-D-Man-(1->2)-alpha-D-Man-(1->3)-[alpha-D-Man-(1->2)-alpha-D-Man-(1->6)]-alpha-D-Man-(1->6)]-beta-D-Man-(1->4)-beta-D-GlcNAc-(1->4)-alpha-D-GlcNAc-diphospho-di-trans,poly-cis-dolichol + a di-trans,poly-cis-dolichyl phosphate + H(+) [RHEA:31307]
Member: ditrans,polycis-polyprenyl diphosphate synthase [(2E,6E)-farnesyl diphosphate specific] (EC 2.5.1.87). Genes: PCON_12032 (U4LRJ7)
  n isopentenyl diphosphate + (2E,6E)-farnesyl diphosphate = a di-trans,poly-cis-polyprenyl diphosphate + n diphosphate [RHEA:53008]
Member: dolichyl-phosphate-mannose--protein mannosyltransferase (EC 2.4.1.109). Genes: PCON_06038 (U4KXC4)
  a di-trans,poly-cis-dolichyl beta-D-mannosyl phosphate + L-threonyl-[protein] = 3-O-(alpha-D-mannosyl)-L-threonyl-[protein] + a di-trans,poly-cis-dolichyl phosphate + H(+) [RHEA:53396]
  a di-trans,poly-cis-dolichyl beta-D-mannosyl phosphate + L-seryl-[protein] = 3-O-(alpha-D-mannosyl)-L-seryl-[protein] + a di-trans,poly-cis-dolichyl phosphate + H(+) [RHEA:17377]
Member: mannosyl-oligosaccharide 1,2-alpha-mannosidase (EC 3.2.1.113). Genes: PCON_11337 (U4L542), PCON_05650 (U4LBU3), PCON_12044 (U4LK72)
  N(4)-(alpha-D-Man-(1->2)-alpha-D-Man-(1->2)-alpha-D-Man-(1->3)-[alpha-D-Man-(1->3)-[alpha-D-Man-(1->2)-alpha-D-Man-(1->6)]-alpha-D-Man-(1->6)]-beta-D-Man-(1->4)-beta-D-GlcNAc-(1->4)-beta-D-GlcNAc)-L-asparaginyl-[protein] (N-glucan mannose isomer 8A1,2,3B1,3) + 3 H2O = N(4)-(alpha-D-Man-(1->3)-[alpha-D-Man-(1->3)-[alpha-D-Man-(1->6)]-alpha-D-Man-(1->6)]-beta-D-Man-(1->4)-beta-D-GlcNAc-(1->4)-beta-D-GlcNAc)-L-asparaginyl-[protein] (N-glucan mannose isomer 5A1,2) + 3 beta-D-mannose [RHEA:56028]
  N(4)-(alpha-D-Man-(1->2)-alpha-D-Man-(1->2)-alpha-D-Man-(1->3)-[alpha-D-Man-(1->2)-alpha-D-Man-(1->3)-[alpha-D-Man-(1->2)-alpha-D-Man-(1->6)]-alpha-D-Man-(1->6)]-beta-D-Man-(1->4)-beta-D-GlcNAc-(1->4)-beta-D-GlcNAc)-L-asparaginyl-[protein] (N-glucan mannose isomer 9A1,2,3B1,2,3) + 4 H2O = N(4)-(alpha-D-Man-(1->3)-[alpha-D-Man-(1->3)-[alpha-D-Man-(1->6)]-alpha-D-Man-(1->6)]-beta-D-Man-(1->4)-beta-D-GlcNAc-(1->4)-beta-D-GlcNAc)-L-asparaginyl-[protein] (N-glucan mannose isomer 5A1,2) + 4 beta-D-mannose [RHEA:56008]
Other members. Genes: PCON_03810 (U4KU89), PCON_02596 (U4L397), PCON_10427 (U4LAG1), PCON_10462 (U4LAJ7), PCON_03131 (U4LAN4), PCON_07802 (U4LDP9), PCON_13388 (U4LKT0), PCON_02063 (U4LNW3), PCON_06287 (U4LQP8), PCON_04281 (U4LSY5)
